L-glutamate biosynthesis via GLT pathway in Colletotrichum orbiculare MAFF 240422

Class: Amino-acid biosynthesis. Proteins placed by automatic annotation (unreviewed entries).

Sub-pathway: L-glutamate from 2-oxoglutarate and L-glutamine (NAD(+) route)
Step 1 of 1: glutamate synthase (NADH) (EC 1.4.1.14). Genes: Cob_v003968 (N4VTL8)
  2 L-glutamate + NAD(+) = L-glutamine + 2-oxoglutarate + NADH + H(+) [RHEA:13753]
